Organism: Mycolicibacterium alvei. Proteins placed by automatic annotation (unreviewed entries).

Sub-pathway: (S)-dihydroorotate from bicarbonate
Step 1 of 3: carbamoyl-phosphate synthase (glutamine-hydrolyzing) (EC 6.3.5.5); glutaminase (EC 3.5.1.2). Genes: carA (MALV_10790, A0A6N4UQM1)
  hydrogencarbonate + L-glutamine + 2 ATP + H2O = carbamoyl phosphate + L-glutamate + 2 ADP + phosphate + 2 H(+) [RHEA:18633]
  L-glutamine + H2O = L-glutamate + NH4(+) [RHEA:15889]
Step 1 of 3: carbamoyl-phosphate synthase (glutamine-hydrolyzing) (EC 6.3.5.5); carbamoyl-phosphate synthase (ammonia) (EC 6.3.4.16). Genes: carB (MALV_10780, A0A6N4UQ05)
  hydrogencarbonate + L-glutamine + 2 ATP + H2O = carbamoyl phosphate + L-glutamate + 2 ADP + phosphate + 2 H(+) [RHEA:18633]
  hydrogencarbonate + NH4(+) + 2 ATP = carbamoyl phosphate + 2 ADP + phosphate + 2 H(+) [RHEA:18029]
Step 2 of 3: aspartate carbamoyltransferase (EC 2.1.3.2). Genes: pyrB (MALV_10820, A0A6N4UQM9)
  carbamoyl phosphate + L-aspartate = N-carbamoyl-L-aspartate + phosphate + H(+) [RHEA:20013]
Step 3 of 3: dihydroorotase (EC 3.5.2.3). Genes: pyrC (MALV_10810, A0A6N4ULE7)
  (S)-dihydroorotate + H2O = N-carbamoyl-L-aspartate + H(+) [RHEA:24296]

Sub-pathway: orotate from (S)-dihydroorotate (quinone route)
Step 1 of 1: dihydroorotate dehydrogenase (quinone) (EC 1.3.5.2). Genes: pyrD (MALV_03530, A0A6N4ULG5)
  (S)-dihydroorotate + a quinone = orotate + a quinol [RHEA:30187]

Sub-pathway: UMP from orotate
Step 1 of 2: orotate phosphoribosyltransferase (EC 2.4.2.10). Genes: pyrE (MALV_37600, A0A6N4UXG2)
  orotidine 5'-phosphate + diphosphate = orotate + 5-phospho-alpha-D-ribose 1-diphosphate [RHEA:10380]
Step 2 of 2: orotidine-5'-phosphate decarboxylase (EC 4.1.1.23). Genes: pyrF (MALV_10770, A0A6N4UR99)
  orotidine 5'-phosphate + H(+) = UMP + CO2 [RHEA:11596]

Pathway: UMP biosynthesis via de novo pathway (pyrimidine metabolism) in Mycolicibacterium alvei.
